Porphyrin metabolism - Annamia dubia NIES-4383
KEGG pathway adq00860
Organism: Annamia dubia NIES-4383
The steps and any description are KEGG's general ones. This genome's genes are matched to them by orthology.
Only part of this genome's gene assignments is listed here.
Class: Metabolism > Metabolism of cofactors and vitamins

Porphyrins are a group of chemical compounds with the backbone ring structure consisting of four linked pyrrole units. Metal complexes of porphyrins, as well as those of corrinoids with the one-carbon shorter ring structure, play important biological roles. They include iron-containing heme, magnesium-containing chlorophyll, nickel-containing coenzyme F430 and cobalt-containing cobamide (such as vitamin B12 coenzyme) as shown in this map.

## Reactions
* Cobalt-sirohydrochlorin => Cobalt-factor III. Cobalt-sirohydrochlorin + S-Adenosyl-L-methionine <=> Cobalt-factor III + S-Adenosyl-L-homocysteine (R05808, EC 2.1.1.151). Catalysed by precorrin-2/cobalt-factor-2 C20-methyltransferase: Anndu_31800.
* Cobalt-precorrin 5B => Cobalt-precorrin 6. Cobalt-precorrin 5B + S-Adenosyl-L-methionine <=> Cobalt-precorrin 6 + S-Adenosyl-L-homocysteine (R07773, EC 2.1.1.195). Catalysed by cobalt-precorrin-5B (C1)-methyltransferase: cbiD (Anndu_22620).
* Precorrin 2 => Precorrin 3A. S-Adenosyl-L-methionine + Precorrin 2 <=> S-Adenosyl-L-homocysteine + Precorrin 3A + H+ (R03948, EC 2.1.1.130). Catalysed by precorrin-2/cobalt-factor-2 C20-methyltransferase: Anndu_31800.
* L-Glutamyl-tRNA(Glu) => (S)-4-Amino-5-oxopentanoate. L-Glutamyl-tRNA(Glu) + NADPH + H+ <=> (S)-4-Amino-5-oxopentanoate + tRNA(Glu) + NADP+ (R04109, EC 1.2.1.70). Catalysed by glutamyl-tRNA reductase: hemA (Anndu_29490).
* Uroporphyrinogen III => Coproporphyrinogen III. Uroporphyrinogen III <=> Coproporphyrinogen III + 4 CO2 (R03197, EC 4.1.1.37). Catalysed by uroporphyrinogen decarboxylase: hemE (Anndu_34140).
* Uroporphyrinogen I => Coproporphyrinogen I. Uroporphyrinogen I <=> Coproporphyrinogen I + 4 CO2 (R04972, EC 4.1.1.37). Catalysed by uroporphyrinogen decarboxylase: hemE.
* Chlorophyllide => Chlorophyll a. Chlorophyllide + Phytyl diphosphate <=> Chlorophyll a + Diphosphate (R06284, EC 2.5.1.62). Catalysed by chlorophyll/bacteriochlorophyll a synthase: chlG (Anndu_21860).
* Bacteriochlorophyllide b => Geranylgeranyl bacteriochlorophyllide b. Bacteriochlorophyllide b + Geranylgeranyl diphosphate <=> Geranylgeranyl bacteriochlorophyllide b + Diphosphate (R11517, EC 2.5.1.133). Catalysed by chlorophyll/bacteriochlorophyll a synthase: chlG.
* Geranylgeranyl bacteriochlorophyllide b => Bacteriochlorophyll b. Geranylgeranyl bacteriochlorophyllide b + 3 NADPH + 3 H+ <=> Bacteriochlorophyll b + 3 NADP+ (R11518, EC 1.3.1.111). Catalysed by geranylgeranyl diphosphate/geranylgeranyl-bacteriochlorophyllide a reductase: chlP (Anndu_22140).
* Bacteriochlorophyllide a => Geranylgeranyl bacteriochlorophyllide a. Geranylgeranyl diphosphate + Bacteriochlorophyllide a <=> Geranylgeranyl bacteriochlorophyllide a + Diphosphate (R11514, EC 2.5.1.133). Catalysed by chlorophyll/bacteriochlorophyll a synthase: chlG.
* Geranylgeranyl bacteriochlorophyllide a => Bacteriochlorophyll a. Bacteriochlorophyll a + 3 NADP+ <=> Geranylgeranyl bacteriochlorophyllide a + 3 NADPH + 3 H+ (R11226, EC 1.3.1.111). Catalysed by geranylgeranyl diphosphate/geranylgeranyl-bacteriochlorophyllide a reductase: chlP.
* Chlorophyllide b => Chlorophyll b. Chlorophyllide b + Phytyl diphosphate <=> Chlorophyll b + Diphosphate (R09067, EC 2.5.1.62). Catalysed by chlorophyll/bacteriochlorophyll a synthase: chlG.
